Propanoyl-CoA degradation in Sandarakinorhabdus cyanobacteriorum

Class: Metabolic intermediate metabolism. Proteins placed by automatic annotation (unreviewed entries).

Sub-pathway: succinyl-CoA from propanoyl-CoA
Step 1 of 3: propionyl-CoA carboxylase (EC 6.4.1.3). Genes: CHU93_02740 (A0A255YXN9)
  propanoyl-CoA + hydrogencarbonate + ATP = (S)-methylmalonyl-CoA + ADP + phosphate + H(+) [RHEA:23720]
